Pathway: Lipopolysaccharide biosynthesis - Leuconostoc suionicum
KEGG pathway lsu00540
Organism: Leuconostoc suionicum (Prokaryotes > Bacteria > Bacilli > Leuconostoc)
Genes are placed on KEGG's reference pathway by orthology. The organism may not use every step.
Class: Metabolism > Glycan biosynthesis and metabolism

Lipopolysaccharide (LPS) is the major component of the outer membrane of Gram-negative bacteria consisting of three domains: a hydrophobic anchor called lipid A, a non-repeating core oligosaccharide (OS) and a repetitive glycan polymer called O-antigen or O-polysaccharide (O-PS). The enzymes for the biosynthesis of lipid A are well conserved among Gram-negative bacterial species. The core OS connecting lipid A with O-antigen is divided into inner and outer parts. Five core types, K-12 and R1-R4, are identified in Escherichia coli, with the common inner part composed of Kdo (ketodeoxyoctulosonic acid) and Hep (heptose) residues and the outer part made of various sugar residues. O-antigen is the most variable part used for serotyping of pathogenic Escherichia coli, where about 170 types are known. All three domains are involved in toxicity, pathogenicity, antimicrobial resistance and other activities.

## Reactions
- D-Arabinose 5-phosphate => 3-Deoxy-D-manno-octulosonate 8-phosphate. 3-Deoxy-D-manno-octulosonate 8-phosphate + Orthophosphate <=> Phosphoenolpyruvate + D-Arabinose 5-phosphate + H2O (R03254, EC 2.5.1.55). Catalysed by 2-dehydro-3-deoxyphosphooctonate aldolase (KDO 8-P synthase): A6B45_03895.
- D-Arabinose 5-phosphate <=> D-Ribulose 5-phosphate (R01530, EC 5.3.1.13). Catalysed by arabinose-5-phosphate isomerase: A6B45_03890.
